Carbohydrate-active enzymes of one genome, by CAZy family (locus or protein name [GenBank protein]).
Glycoside Hydrolases (GH) in 43 proteins; GlycosylTransferases (GT) in 38 proteins; Carbohydrate Esterases (CE) in 5 proteins; Carbohydrate-Binding Modules (CBM) in 9 proteins

GH1
  EcHS_A1615 [ABV05938.1]
  EcHS_A2852 [ABV07097.1]
  EcHS_A3060 [ABV07296.1]
  EcHS_A3935 [ABV08136.1]
GH2
  EcHS_A0408 [ABV04795.1]
  EcHS_A1692 [ABV06013.1]
  EcHS_A3258 [ABV07487.1]
GH3
  EcHS_A1230 [ABV05569.1]
  EcHS_A2267 [ABV06549.1]
GH4
  EcHS_A1816 [ABV06130.1]
  EcHS_A3893 [ABV08095.1]
  EcHS_A4360 [ABV08520.1]
GH13
  EcHS_A1424 [ABV05755.1]
  EcHS_A2027 [ABV06333.1]
  EcHS_A3774 [ABV07983.1]
  EcHS_A4493 [ABV08649.1]
GH23
  EcHS_A1295 [ABV05631.1]
  EcHS_A2711 [ABV06970.1]
  EcHS_A3124 [ABV07360.1]
  EcHS_A4628 [ABV08775.1]
GH23+CBM50+CBM50
  EcHS_A0215 [ABV04607.1]
GH24
  EcHS_A0931 [ABV05285.1]
  EcHS_A1644 [ABV05965.1]
GH25
  EcHS_A2238 [ABV06521.1]
GH31
  EcHS_A3867 [ABV08072.1]
GH37
  EcHS_A1301 [ABV05635.1]
  EcHS_A3722 [ABV07933.1]
GH63
  EcHS_A3262 [ABV07491.1]
GH65
  EcHS_A1431 [ABV05762.1]
GH73
  EcHS_A1204 [ABV05543.1]
  EcHS_A3773 [ABV07982.1]
GH77
  EcHS_A3614 [ABV07829.1]
GH102
  EcHS_A2959 [ABV07203.1]
GH103
  EcHS_A2837 [ABV07082.1]
GH104
  EcHS_A0304 [ABV04693.1]
GH186
  EcHS_A1170 (MdoG) [ABV05509.1]
  EcHS_A1506 [ABV05836.1]
GHnc
  EcHS_A1219 [ABV05558.1]
GT2
  EcHS_A0425 [ABV04812.1]
  EcHS_A1137 [ABV05481.1]
  EcHS_A1171 [ABV05510.1]
  EcHS_A2187 [ABV06476.1]
  EcHS_A2189 [ABV06478.1]
  EcHS_A2399 [ABV06675.1]
  EcHS_A3827 [ABV08034.1]
  EcHS_A3834 [ABV08041.1]
GT4
  EcHS_A2166 [ABV06455.1]
  EcHS_A2167 [ABV06456.1]
  EcHS_A3840 [ABV08047.1]
GT4+GT4
  EcHS_A2168 [ABV06457.1]
GT5
  EcHS_A3629 [ABV07843.1]
GT8
  EcHS_A3835 [ABV08042.1]
  EcHS_A3837 [ABV08044.1]
  EcHS_A3838 [ABV08045.1]
GT9
  EcHS_A3831 [ABV08038.1]
  EcHS_A3832 [ABV08039.1]
  EcHS_A3841 [ABV08048.1]
GT19
  EcHS_A0184 [ABV04582.1]
GT20
  EcHS_A1993 [ABV06304.1]
GT26
  EcHS_A4012 [ABV08204.1]
GT28
  EcHS_A0096 [ABV04496.1]
GT30
  EcHS_A3842 [ABV08049.1]
GT35
  EcHS_A3615 [ABV07830.1]
  EcHS_A3628 [ABV07842.1]
GT51
  EcHS_A0152 [ABV04550.1]
  EcHS_A2670 [ABV06929.1]
  EcHS_A3401 [ABV07627.1]
  EcHS_A3591 [ABV07806.1]
GT56
  EcHS_A4010 [ABV08202.1]
GT83
  EcHS_A2402 [ABV06678.1]
GT119
  EcHS_A0686 (MrdB) [ABV05064.1]
  EcHS_A0095 (FtsW) [ABV04495.1]
GT120
  EcHS_A4011 (WzyE) [ABV08203.1]
GT121
  EcHS_A3833 [ABV08040.1]
GT130
  EcHS_A2186 [ABV06475.1]
GTnc
  EcHS_A2185 [ABV06474.1]
CE4+GH153
  EcHS_A1138 (PgaB) [ABV05482.1]
CE8
  EcHS_A0826 [ABV05182.1]
CE9
  EcHS_A0721 [ABV05090.1]
  EcHS_A3327 [ABV07555.1]
CE11
  EcHS_A0102 [ABV04502.1]
CBM5+CBM5+CBM5+CBM5+CBM5+GH18
  EcHS_A3533 [ABV07748.1]
CBM34+GH13
  EcHS_A0473 [ABV04858.1]
CBM48+GH13
  EcHS_A3631 [ABV07845.1]
  EcHS_A3632 [ABV07846.1]
CBM50
  EcHS_A2880 (NlpD) [ABV07125.1]
  EcHS_A1949 [ABV06260.1]
  EcHS_A2800 [ABV07050.1]
  EcHS_A3025 [ABV07261.1]

Name of this entry: Escherichia coli HS.